A KEGG organism pathway
Organism: Marinimicrobium sp. C6131 (Prokaryotes > Bacteria > other Gammaproteobacteria > Marinimicrobium)
Derived from the reference map by orthology, which does not show that the pathway is active here.

[Genes]
  htpG (OOT55_06375): molecular chaperone HtpG [K04079]
  OOT55_00455: tRNA-Ile [K14230]
  OOT55_09155: tRNA-Met [K14230]
  OOT55_09990: tRNA-Met [K14230]
  dnaK (OOT55_10140): molecular chaperone DnaK [K04043]
  groL (OOT55_01735): chaperonin GroEL [K04077; EC 5.6.1.7]
  groL (OOT55_10390): chaperonin GroEL [K04077; EC 5.6.1.7]

This pathway is Integrated stress response (ISR) signaling pathway - Marinimicrobium sp. C6131.
KEGG pathway mke04156
Class: Cellular Processes > Cell growth and death
